MapMan bin: Protein homeostasis > ubiquitin-proteasome system > ubiquitin-fold protein conjugation > Cullin-based ubiquitylation complexes > SKP1-CUL1-FBX (SCF) E3 ubiquitin ligase complexes > scaffold component CUL1/CUL2
Species: Chenopodium quinoa
Database: MapMan bin assignment (MapMan store resource 546)
Identifier: 19.2.2.8.1.1
Parent bin: Protein homeostasis > ubiquitin-proteasome system > ubiquitin-fold protein conjugation > Cullin-based ubiquitylation complexes > SKP1-CUL1-FBX (SCF) E3 ubiquitin ligase complexes

Genes assigned to this bin (4):
- aur62004516-ra
- aur62022738-ra
- aur62023483-ra
- aur62004467-ra
